Pathway: Calcium signaling pathway - Vulpes lagopus (Arctic fox)
KEGG pathway vlg04020
Organism: Vulpes lagopus (Arctic fox) (Eukaryotes > Animals > Mammals > Carnivora)
The steps and any description are KEGG's general ones. This genome's genes are matched to them by orthology.
Class: Environmental Information Processing > Signal transduction

Interactions and regulation (reference wiring, genes placed by orthology)
Key: -> activation, -| inhibition, => induced expression, =| repressed expression, --- binding, -+- dissociation, ..> indirect effect, -/- lost interaction, ... state change.
SLC8A2/SLC8A1/SLC8A3 is linked to Sodium cation and Calcium cation (relation type not given)
Calcium cation is linked to PLCD3/PLCD1/PLCD4 and MCU (relation type not given)
PLCD3/PLCD1/PLCD4 is linked to ITPR1/ITPR2/ITPR3 via D-myo-Inositol 1,4,5-trisphosphate
PLCD3/PLCD1/PLCD4 is linked to PRKCA/PRKCB/PRKCG via Diacylglycerol
ITPR1/ITPR2/ITPR3 is linked to Calcium cation (relation type not given)
PRKCA/PRKCB/PRKCG is linked to Calcium cation (relation type not given)
CHRM1 group (CHRM1, CHRM3, CHRM5, ADRB1, ADRB2, ADRB3, DRD1, HRH2, HTR4, HTR5A, HTR6, HTR7, ADORA2A, ADORA2B, DRD5, 121482030 [HTR5]) -> GNAL/121477898 [GNAS]/121477899 [GNAS]
GNAL/121477898 [GNAS]/121477899 [GNAS] -> ADCY1 group (ADCY1, ADCY2, ADCY3, ADCY4, ADCY7, ADCY8, ADCY9, 121492610 [ADCY1])
ADCY1 group is linked to PRKACB/PRKACA via 3',5'-Cyclic AMP
PRKACB/PRKACA -| PLN (phosphorylation)
PLN -| ATP2A3/ATP2A2/ATP2A1
ATP2A3/ATP2A2/ATP2A1 is linked to Calcium cation (relation type not given)
ATP2B1 group (ATP2B1, ATP2B3, ATP2B2, ATP2B4) is linked to Calcium cation (relation type not given)
STIM1/STIM2 -> ORAI1/ORAI2/ORAI3
ORAI1/ORAI2/ORAI3 is linked to Calcium cation (relation type not given)
SLN group (SLN, MRLN, ARLN, ERLN) -| ATP2A3/ATP2A2/ATP2A1
The complex of VDAC1 group (VDAC1, VDAC2, VDAC3, 121482482 [VDAC3]) + PPIF + SLC25A6 group (SLC25A6, SLC25A5, SLC25A4, SLC25A31, 121484768 [SLC25A4S]) is linked to Calcium cation (relation type not given)
TNNC1/TNNC2 is linked to Calcium cation (relation type not given)
CACNA1C group (CACNA1C, CACNA1D, CACNA1F, CACNA1S) is linked to Calcium cation (relation type not given)
CACNA1C group -> RYR1/RYR2/RYR3
RYR1/RYR2/RYR3 is linked to Calcium cation (relation type not given)
CACNA1A/CACNA1B/CACNA1E is linked to Calcium cation (relation type not given)
CACNA1G/CACNA1H/CACNA1I is linked to Calcium cation (relation type not given)
CHRNA7 group (CHRNA7, GRIN1, GRIN2A, GRIN2B, GRIN2C, GRIN2D, GRIN3A, GRIN3B, P2RX2, P2RX3, P2RX4, P2RX5, P2RX6, P2RX7) is linked to Calcium cation (relation type not given)
HRC --- 121484758 [TRDN]
HRC --- ATP2A3/ATP2A2/ATP2A1
PHKG2 group (PHKG2, PHKG1, PHKA1, PHKA2, PHKB) --- CALML4 group (CALML4, CALM3, CALM2, CALM1, CALML5, CALML6, 121478795 [CALM], 121485677 [CALM], 121493375 [CALM], 121496486 [CALM])
CALML4 group -> MYLK2 group (MYLK2, MYLK3, MYLK4, MYLK); PDE1C/PDE1B/PDE1A; ADCY3 group (ADCY1, ADCY3, ADCY8, 121492610 [ADCY1])
CALML4 group is linked to Calcium cation (relation type not given)
CALML4 group --- NOS1/NOS2/NOS3
PPP3CB group (PPP3CB, PPP3CA, PPP3CC, PPP3R1, PPP3R2) --- CALML4 group
PPP3CB group -> NFATC1 group (NFATC1, NFATC2, NFATC3, NFATC4); TFEB (dephosphorylation)
CAMK1G group (CAMK1G, CAMK1, CAMK1D, CAMK2G, CAMK2A, CAMK2B, CAMK2D, CAMK4) --- CALML4 group
EGF group (EGF, TGFA, PDGFA, PDGFB, PDGFC, PDGFD, FGF1, FGF2, FGF3, FGF6, FGF16, FGF7, FGF8, FGF18, FGF10, FGF20, FGF5, FGF22, FGF9, FGF17, FGF4, FGF19, FGF21, FGF23, VEGFA, VEGFB, VEGFD, VEGFC, NGF, HGF, MST1, GDNF) -> EGFR group (EGFR, ERBB2, ERBB3, ERBB4, PDGFRA, PDGFRB, FGFR1, FGFR2, FGFR3, FGFR4, FLT1, FLT4, KDR, NTRK1, NTRK2, NTRK3, MET, MST1R, RET)
EGFR group -> PLCG1/PLCG2
PLCG1/PLCG2 is linked to ITPR1/ITPR2/ITPR3 via D-myo-Inositol 1,4,5-trisphosphate
PLCG1/PLCG2 is linked to PRKCA/PRKCB/PRKCG via Diacylglycerol
F2R group (F2R, BDKRB2, CHRM1, CHRM2, CHRM3, ADRA1A, ADRA1B, ADRA1D, HRH1, HTR2A, HTR2C, HTR2B, AGTR1, GRPR, CCKAR, CCKBR, CXCR4, EDNRA, EDNRB, NTSR1, TACR1, TACR2, TACR3, AVPR1A, AVPR1B, OXTR, LHCGR, PTGER1, PTGER3, PTGFR, TBXA2R, PTAFR, TRHR, LTB4R2, CYSLTR1, CYSLTR2, GRM1, GRM5, 121477816 [TRHR]) -> GNAQ group (GNAQ, GNA11, GNA15, 121478324 [GNA14])
GNAQ group -> PLCB3 group (PLCB3, PLCB2, PLCB1, PLCB4)
PLCB3 group is linked to ITPR1/ITPR2/ITPR3 via D-myo-Inositol 1,4,5-trisphosphate
PLCB3 group is linked to PRKCA/PRKCB/PRKCG via Diacylglycerol
PLCE1 is linked to ITPR1/ITPR2/ITPR3 via D-myo-Inositol 1,4,5-trisphosphate
PLCE1 is linked to PRKCA/PRKCB/PRKCG via Diacylglycerol
PLCE1 is linked to 3',5'-Cyclic AMP (relation type not given)
PLCZ1 is linked to ITPR1/ITPR2/ITPR3 via D-myo-Inositol 1,4,5-trisphosphate
PLCZ1 is linked to PRKCA/PRKCB/PRKCG via Diacylglycerol
CASQ1/CASQ2 --- the complex of 121484758 [TRDN] + ASPH + RYR1/RYR2/RYR3
PTK2B is linked to Calcium cation (relation type not given)
CD38 is linked to RYR1/RYR2/RYR3 via Cyclic ADP-ribose
CD38 is linked to ATP and NADH (relation type not given)
CD38 is linked to TPCN1/TPCN2 via Nicotinic acid adenine dinucleotide phosphate
TPCN1/TPCN2 is linked to Calcium cation (relation type not given)
SPHK1/SPHK2 is linked to Sphingosine 1-phosphate (relation type not given)
1-Phosphatidyl-1D-myo-inositol 3,5-bisphosphate is linked to TPCN1/TPCN2 and MCOLN1/MCOLN2/MCOLN3 (relation type not given)
MCOLN1/MCOLN2/MCOLN3 is linked to Calcium cation (relation type not given)
ITPKA/ITPKC/ITPKB is linked to Calcium cation (relation type not given)

Genes
ASPH (121499037): aspartyl/asparaginyl beta-hydroxylase isoform X1 [K00476; EC 1.14.11.16]
PHKG2 (121487929): phosphorylase b kinase gamma catalytic chain, liver/testis isoform isoform X1 [K00871; EC 2.7.11.19]
PHKG1 (121487998): phosphorylase b kinase gamma catalytic chain, skeletal muscle/heart isoform isoform X1 [K00871; EC 2.7.11.19]
MYLK2 (121478392): myosin light chain kinase 2, skeletal/cardiac muscle [K00907; EC 2.7.11.18]
MYLK3 (121481492): LOW QUALITY PROTEIN: myosin light chain kinase 3 [K00907; EC 2.7.11.18]
MYLK4 (121499771): myosin light chain kinase family member 4 isoform X1 [K00907; EC 2.7.11.18]
MYLK (121500652): myosin light chain kinase, smooth muscle isoform X1 [K00907; EC 2.7.11.18]
ITPKA (121476159): inositol-trisphosphate 3-kinase A [K00911; EC 2.7.1.127]
ITPKC (121484324): inositol-trisphosphate 3-kinase C [K00911; EC 2.7.1.127]
ITPKB (121486929): inositol-trisphosphate 3-kinase B isoform X1 [K00911; EC 2.7.1.127]
PLCG1 (121477887): 1-phosphatidylinositol 4,5-bisphosphate phosphodiesterase gamma-1 isoform X1 [K01116; EC 3.1.4.11]
CD38 (121489687): ADP-ribosyl cyclase/cyclic ADP-ribose hydrolase 1 [K01242; EC 3.2.2.6, 2.4.99.20]
121478795: calmodulin-1 [K02183]
CALML4 (121485632): calmodulin-like protein 4 [K02183]
CALM3 (121485676): calmodulin-3 [K02183]
121485677: calmodulin-1 [K02183]
CALM2 (121490986): calmodulin-2 [K02183]
CALM1 (121493011): calmodulin-1 [K02183]
121493375: calmodulin-alpha-like [K02183]
121496486: calmodulin-like protein 3 [K02183]
CALML5 (121497964): calmodulin-like protein 5 [K02183]
CALML6 (121500599): calmodulin-like protein 6 [K02183]
NGF (121490401): beta-nerve growth factor [K02582]
PRKCA (121473288): protein kinase C alpha type isoform X1 [K02677; EC 2.7.11.13]
NTRK1 (121484071): high affinity nerve growth factor receptor [K03176; EC 2.7.10.1]
F2R (121489615): proteinase-activated receptor 1 [K03914]
BDKRB2 (121493697): bradykinin receptor B2 [K03916]
CHRM1 (121472174): muscarinic acetylcholine receptor M1 [K04129]
CHRM2 (121489309): muscarinic acetylcholine receptor M2 [K04130]
CHRM3 (121486583): muscarinic acetylcholine receptor M3 isoform X1 [K04131]
CHRM5 (121478258): muscarinic acetylcholine receptor M5 [K04133]
ADRA1A (121498085): adrenergic receptor alpha-1A [K04135]
ADRA1B (121487856): adrenergic receptor alpha-1B [K04136]
ADRA1D (121478376): adrenergic receptor alpha-1D [K04137]
ADRB1 (121484304): beta-1 adrenergic receptor [K04141]
ADRB2 (121486926): beta-2 adrenergic receptor isoform X1 [K04142]
ADRB3 (121489475): beta-3 adrenergic receptor isoform X1 [K04143]
DRD1 (121486402): D(1A) dopamine receptor [K04144]
HRH1 (121494224): histamine receptor H1 [K04149]
HRH2 (121487968): histamine receptor H2 [K04150]
HTR2A (121476802): 5-hydroxytryptamine receptor 2 [K04157]
HTR2C (121483307): 5-hydroxytryptamine receptor 2 [K04157]
HTR2B (121497293): 5-hydroxytryptamine receptor 2 [K04157]
HTR4 (121486107): 5-hydroxytryptamine receptor 4 [K04160]
121482030: 5-hydroxytryptamine receptor 5 [K04161]
HTR5A (121489818): 5-hydroxytryptamine receptor 5 [K04161]
HTR6 (121497536): 5-hydroxytryptamine receptor 6 [K04162]
HTR7 (121485143): 5-hydroxytryptamine receptor 7 [K04163]
AGTR1 (121478784): angiotensin II receptor type 1 [K04166]
GRPR (121482306): gastrin-releasing peptide receptor [K04169]
CXCR4 (121481793): C-X-C chemokine receptor type 4 [K04189]
CCKAR (121489046): cholecystokinin A receptor [K04194]
CCKBR (121476019): cholecystokinin B receptor [K04195]
EDNRA (121481257): endothelin receptor type A [K04197]
EDNRB (121476999): endothelin receptor type B [K04198]
NTSR1 (121478121): neurotensin receptor 1 [K04211]
TACR1 (121492215): tachykinin receptor 1 [K04222]
TACR2 (121486954): tachykinin receptor 2 [K04223]
TACR3 (121493855): tachykinin receptor 3 [K04224]
AVPR1A (121492202): arginine vasopressin receptor 1A [K04226]
AVPR1B (121501425): arginine vasopressin receptor 1B [K04227]
OXTR (121496142): oxytocin receptor [K04229]
LHCGR (121491978): lutropin-choriogonadotropic hormone receptor [K04248]
PTGER1 (121494399): prostaglandin E receptor 1 [K04258]
PTGER3 (121488334): prostaglandin E2 receptor EP3 subtype isoform X1 [K04260]
PTGFR (121488176): prostaglandin F receptor [K04262]
TBXA2R (121495538): thromboxane A2 receptor [K04264]
ADORA2A (121475373): adenosine receptor A2a isoform X1 [K04266]
ADORA2B (121499505): adenosine receptor A2b isoform X1 [K04267]
PTAFR (121496673): platelet-activating factor receptor [K04279]
121477816: thyrotropin-releasing hormone receptor [K04282]
TRHR (121499088): thyrotropin-releasing hormone receptor [K04282]
LTB4R2 (121493762): leukotriene B4 receptor 2 [K04297]
CYSLTR1 (121483347): cysteinyl leukotriene receptor 1 [K04322]
CYSLTR2 (121477133): cysteinyl leukotriene receptor 2 [K04323]
CACNA1A (121495291): voltage-dependent P/Q-type calcium channel subunit alpha-1A isoform X1 [K04344]
PRKACB (121486651): cAMP-dependent protein kinase catalytic subunit beta isoform X1 [K04345; EC 2.7.11.11]
PRKACA (121495416): cAMP-dependent protein kinase catalytic subunit alpha [K04345; EC 2.7.11.11]
PPP3CB (121488319): serine/threonine-protein phosphatase 2B catalytic subunit beta isoform isoform X1 [K04348; EC 3.1.3.16]
PPP3CA (121493459): serine/threonine-protein phosphatase 2B catalytic subunit alpha isoform isoform X1 [K04348; EC 3.1.3.16]
PPP3CC (121497400): serine/threonine-protein phosphatase 2B catalytic subunit gamma isoform isoform X1 [K04348; EC 3.1.3.16]
EGF (121492863): pro-epidermal growth factor isoform X1 [K04357]
FGF3 (121471654): fibroblast growth factor 3 [K04358]
FGF6 (121479729): fibroblast growth factor 6 isoform X1 [K04358]
FGF16 (121483251): fibroblast growth factor 16 isoform X1 [K04358]
FGF7 (121484246): fibroblast growth factor 7 isoform X1 [K04358]
FGF8 (121485347): fibroblast growth factor 8 isoform X1 [K04358]
FGF18 (121486238): fibroblast growth factor 18 [K04358]
FGF10 (121488316): fibroblast growth factor 10 [K04358]
FGF20 (121489733): fibroblast growth factor 20 [K04358]
FGF5 (121493777): fibroblast growth factor 5 [K04358]
FGF22 (121496013): fibroblast growth factor 22 isoform X1 [K04358]
FGF9 (121497953): fibroblast growth factor 9 [K04358]
FGF17 (121498143): fibroblast growth factor 17 isoform X1 [K04358]
FGF4 (121501375): fibroblast growth factor 4 [K04358]
PDGFA (121487555): platelet-derived growth factor subunit A isoform X1 [K04359]
NTRK2 (121484579): BDNF/NT-3 growth factors receptor isoform X1 [K04360; EC 2.7.10.1]
EGFR (121471236): epidermal growth factor receptor [K04361; EC 2.7.10.1]
FGFR1 (121489119): fibroblast growth factor receptor 1 isoform X1 [K04362; EC 2.7.10.1]
PDGFRA (121472891): platelet-derived growth factor receptor alpha isoform X1 [K04363; EC 2.7.10.1]
NFATC1 (121481950): nuclear factor of activated T-cells, cytoplasmic 1 isoform X1 [K04446]
CAMK2G (121486819): calcium/calmodulin-dependent protein kinase type II subunit gamma isoform X1 [K04515; EC 2.7.11.17]
CAMK2A (121487187): calcium/calmodulin-dependent protein kinase type II subunit alpha isoform X1 [K04515; EC 2.7.11.17]
CAMK2B (121489104): calcium/calmodulin-dependent protein kinase type II subunit beta isoform X1 [K04515; EC 2.7.11.17]
CAMK2D (121493044): calcium/calmodulin-dependent protein kinase type II subunit delta isoform X1 [K04515; EC 2.7.11.17]
GRM1 (121479810): metabotropic glutamate receptor 1 isoform X1 [K04603]
GRM5 (121475906): metabotropic glutamate receptor 5 isoform X1 [K04604]
121477898: guanine nucleotide-binding protein G(s) subunit alpha isoform X1 [K04632]
121477899: neuroendocrine secretory protein 55 [K04632]
GNAL (121489223): guanine nucleotide-binding protein G(olf) subunit alpha [K04633]
GNAQ (121484745): guanine nucleotide-binding protein G(q) subunit alpha [K04634]
GNA11 (121495327): guanine nucleotide-binding protein subunit alpha-11 [K04635]
121478324: guanine nucleotide-binding protein subunit alpha-14 [K04636]
GNA15 (121494307): guanine nucleotide-binding protein subunit alpha-15 [K04637]
SPHK1 (121474189): sphingosine kinase 1 isoform X1 [K04718; EC 2.7.1.91]
SPHK2 (121484099): sphingosine kinase 2 isoform X1 [K04718; EC 2.7.1.91]
CHRNA7 (121490130): neuronal acetylcholine receptor subunit alpha-7 isoform X1 [K04809]
CACNA1B (121473438): voltage-dependent N-type calcium channel subunit alpha-1B isoform X1 [K04849]
CACNA1C (121479835): voltage-dependent L-type calcium channel subunit alpha-1C isoform X1 [K04850]
CACNA1D (121494863): voltage-dependent L-type calcium channel subunit alpha-1D isoform X1 [K04851]
CACNA1E (121501019): voltage-dependent calcium channel R type alpha-1E [K04852]
CACNA1F (121483414): voltage-dependent L-type calcium channel subunit alpha-1F isoform X1 [K04853]
CACNA1G (121472791): voltage-dependent calcium channel T type alpha-1G [K04854]
CACNA1H (121486675): voltage-dependent calcium channel T type alpha-1H [K04855]
CACNA1I (121491727): voltage-dependent calcium channel T type alpha-1I [K04856]
CACNA1S (121493117): voltage-dependent L-type calcium channel subunit alpha-1S isoform X1 [K04857]
ITPR1 (121495032): inositol 1,4,5-trisphosphate receptor type 1 isoform X1 [K04958]
ITPR2 (121479635): inositol 1,4,5-trisphosphate receptor type 2 isoform X1 [K04959]
ITPR3 (121479576): inositol 1,4,5-trisphosphate receptor type 3 isoform X1 [K04960]
RYR1 (121483797): LOW QUALITY PROTEIN: ryanodine receptor 1 [K04961]
RYR2 (121486536): ryanodine receptor 2 isoform X1 [K04962]
RYR3 (121484398): ryanodine receptor 3 isoform X1 [K04963]
MCOLN1 (121494689): mucolipin 1 [K04992]
MCOLN2 (121487570): mucolipin 2 [K04993]
MCOLN3 (121488251): mucolipin 3 [K04994]
ERBB2 (121473120): receptor tyrosine-protein kinase erbB-2 isoform X1 [K05083; EC 2.7.10.1]
ERBB3 (121490972): receptor tyrosine-protein kinase erbB-3 [K05084; EC 2.7.10.1]
ERBB4 (121480598): receptor tyrosine-protein kinase erbB-4 isoform X1 [K05085; EC 2.7.10.1]
PDGFRB (121486777): platelet-derived growth factor receptor beta isoform X1 [K05089; EC 2.7.10.1]
FGFR2 (121484320): fibroblast growth factor receptor 2 isoform X1 [K05093; EC 2.7.10.1]
FGFR3 (121489705): fibroblast growth factor receptor 3 isoform X1 [K05094; EC 2.7.10.1]
FGFR4 (121488199): fibroblast growth factor receptor 4 [K05095; EC 2.7.10.1]
FLT1 (121496478): vascular endothelial growth factor receptor 1 isoform X1 [K05096; EC 2.7.10.1]
FLT4 (121494999): vascular endothelial growth factor receptor 3 [K05097; EC 2.7.10.1]
KDR (121473247): vascular endothelial growth factor receptor 2 [K05098; EC 2.7.10.1]
MET (121474658): hepatocyte growth factor receptor isoform X1 [K05099; EC 2.7.10.1]
MST1R (121496123): macrophage-stimulating protein receptor isoform X1 [K05100; EC 2.7.10.1]
NTRK3 (121489161): NT-3 growth factor receptor isoform X1 [K05101; EC 2.7.10.1]
RET (121485367): proto-oncogene tyrosine-protein kinase receptor Ret isoform X1 [K05126; EC 2.7.10.1]
GRIN1 (121473250): glutamate receptor ionotropic, NMDA 1 isoform X1 [K05208]
GRIN2A (121488229): glutamate receptor ionotropic, NMDA 2A [K05209]
GRIN2B (121479649): glutamate receptor ionotropic, NMDA 2B [K05210]
GRIN2C (121472747): glutamate receptor ionotropic, NMDA 2C isoform X1 [K05211]
GRIN2D (121481281): glutamate receptor ionotropic, NMDA 2D [K05212]
GRIN3A (121495448): glutamate receptor ionotropic, NMDA 3A isoform X1 [K05213]
GRIN3B (121494970): glutamate receptor ionotropic, NMDA 3B isoform X1 [K05214]
P2RX2 (121475344): P2X purinoceptor 2 [K05216]
P2RX3 (121501308): P2X purinoceptor 3 [K05217]
P2RX4 (121475811): P2X purinoceptor 4 [K05218]
P2RX5 (121473782): P2X purinoceptor 5 [K05219]
P2RX7 (121475860): P2X purinoceptor 7 [K05220]
P2RX6 (121475862): P2X purinoceptor 6 [K05221]
VEGFA (121486776): vascular endothelial growth factor A [K05448]
VEGFD (121483299): vascular endothelial growth factor D [K05449]
VEGFC (121489397): vascular endothelial growth factor C [K05449]
PDGFC (121481069): platelet-derived growth factor C isoform X1 [K05450]
PDGFD (121499558): platelet-derived growth factor D isoform X1 [K05450]
GDNF (121486258): glial cell derived neurotrophic factor [K05452]
HGF (121471954): hepatocyte growth factor isoform X1 [K05460]
DRD5 (121489916): dopamine receptor D5 [K05840]
SLC8A2 (121485124): sodium/calcium exchanger 2 [K05849]
SLC8A1 (121491397): sodium/calcium exchanger 1 isoform X1 [K05849]
SLC8A3 (121493721): sodium/calcium exchanger 3 isoform X1 [K05849]
ATP2B1 (121481086): plasma membrane calcium-transporting ATPase 1 isoform X1 [K05850; EC 7.2.2.10]
ATP2B3 (121483442): plasma membrane calcium-transporting ATPase 3 isoform X1 [K05850; EC 7.2.2.10]
ATP2B2 (121494659): plasma membrane calcium-transporting ATPase 2 isoform X1 [K05850; EC 7.2.2.10]
ATP2B4 (121501357): plasma membrane calcium-transporting ATPase 4 isoform X1 [K05850; EC 7.2.2.10]
PLN (121484041): phospholamban [K05852]
ATP2A3 (121473526): sarcoplasmic/endoplasmic reticulum calcium ATPase 3 isoform X1 [K05853; EC 7.2.2.10]
ATP2A2 (121475557): sarcoplasmic/endoplasmic reticulum calcium ATPase 2 [K05853; EC 7.2.2.10]
ATP2A1 (121486620): sarcoplasmic/endoplasmic reticulum calcium ATPase 1 [K05853; EC 7.2.2.10]
PLCD3 (121473350): 1-phosphatidylinositol 4,5-bisphosphate phosphodiesterase delta-3 isoform X1 [K05857; EC 3.1.4.11]
PLCD1 (121478894): 1-phosphatidylinositol 4,5-bisphosphate phosphodiesterase delta-1 isoform X1 [K05857; EC 3.1.4.11]
PLCD4 (121480526): 1-phosphatidylinositol 4,5-bisphosphate phosphodiesterase delta-4 [K05857; EC 3.1.4.11]
PLCB3 (121472045): 1-phosphatidylinositol 4,5-bisphosphate phosphodiesterase beta-3 [K05858; EC 3.1.4.11]
PLCB2 (121476506): 1-phosphatidylinositol 4,5-bisphosphate phosphodiesterase beta-2 isoform X1 [K05858; EC 3.1.4.11]
PLCB1 (121477755): 1-phosphatidylinositol 4,5-bisphosphate phosphodiesterase beta-1 isoform X1 [K05858; EC 3.1.4.11]
PLCB4 (121478236): 1-phosphatidylinositol 4,5-bisphosphate phosphodiesterase beta-4 isoform X1 [K05858; EC 3.1.4.11]
PLCG2 (121500177): 1-phosphatidylinositol 4,5-bisphosphate phosphodiesterase gamma-2 [K05859; EC 3.1.4.11]
PLCE1 (121481963): 1-phosphatidylinositol 4,5-bisphosphate phosphodiesterase epsilon-1 isoform X1 [K05860; EC 3.1.4.11]
PLCZ1 (121479701): 1-phosphatidylinositol 4,5-bisphosphate phosphodiesterase zeta-1 [K05861; EC 3.1.4.11]
VDAC1 (121495756): voltage-dependent anion-selective channel protein 1 [K05862]
SLC25A6 (121482903): ADP/ATP translocase 3 [K05863]
SLC25A5 (121483578): ADP/ATP translocase 2 [K05863]
121484768: ADP/ATP translocase 2-like [K05863]
SLC25A4 (121489244): ADP/ATP translocase 1 [K05863]
SLC25A31 (121493538): ADP/ATP translocase 4 [K05863]
TNNC1 (121494213): troponin C, slow skeletal and cardiac muscles [K05865]
CAMK4 (121489316): calcium/calmodulin-dependent protein kinase type IV isoform X1 [K05869; EC 2.7.11.17]
PTK2B (121497328): protein-tyrosine kinase 2-beta isoform X1 [K05871; EC 2.7.10.2]
PPP3R1 (121490871): calcineurin subunit B type 1 [K06268]
PPP3R2 (121495449): calcineurin subunit B type 2 [K06268]
PHKA1 (121482842): phosphorylase b kinase regulatory subunit alpha, skeletal muscle isoform isoform X1 [K07190]
PHKA2 (121482970): phosphorylase b kinase regulatory subunit alpha, liver isoform isoform X1 [K07190]
PHKB (121497363): phosphorylase b kinase regulatory subunit beta isoform X1 [K07190]
ADCY1 (121490100): adenylate cyclase type 1 [K08041; EC 4.6.1.1]
121492610: LOW QUALITY PROTEIN: adenylate cyclase type 1-like [K08041; EC 4.6.1.1]
ADCY2 (121477531): adenylate cyclase type 2 [K08042; EC 4.6.1.1]
ADCY3 (121491160): adenylate cyclase type 3 [K08043; EC 4.6.1.1]
ADCY4 (121493259): adenylate cyclase type 4 isoform X1 [K08044; EC 4.6.1.1]
ADCY7 (121497930): adenylate cyclase type 7 isoform X1 [K08047; EC 4.6.1.1]
ADCY8 (121498514): adenylate cyclase type 8 isoform X1 [K08048; EC 4.6.1.1]
ADCY9 (121486234): adenylate cyclase type 9 [K08049; EC 4.6.1.1]
TGFA (121490441): protransforming growth factor alpha [K08774]
CAMK1G (121495701): calcium/calmodulin-dependent protein kinase type 1G isoform X1 [K08794; EC 2.7.11.17]
CAMK1 (121496119): calcium/calmodulin-dependent protein kinase type 1 [K08794; EC 2.7.11.17]
CAMK1D (121497556): calcium/calmodulin-dependent protein kinase type 1D isoform X1 [K08794; EC 2.7.11.17]
PPIF (121486851): peptidyl-prolyl cis-trans isomerase F, mitochondrial [K09565; EC 5.2.1.8]
TNNC2 (121478152): troponin C, skeletal muscle [K12042]
NOS1 (121475796): nitric oxide synthase, brain isoform X1 [K13240; EC 1.14.13.39]
NOS2 (121472657): nitric oxide synthase, inducible isoform X1 [K13241; EC 1.14.13.39]
NOS3 (121489275): nitric oxide synthase, endothelial isoform X1 [K13242; EC 1.14.13.39]
PDE1C (121475042): calcium/calmodulin-dependent 3',5'-cyclic nucleotide phosphodiesterase 1C isoform X1 [K13755; EC 3.1.4.17]
PDE1B (121479959): calcium/calmodulin-dependent 3',5'-cyclic nucleotide phosphodiesterase 1B isoform X1 [K13755; EC 3.1.4.17]
PDE1A (121501536): calcium/calmodulin-dependent 3',5'-cyclic nucleotide phosphodiesterase 1A isoform X1 [K13755; EC 3.1.4.17]
TPCN2 (121471316): two pore calcium channel protein 2 [K14077]
VDAC2 (121486531): voltage-dependent anion-selective channel protein 2 [K15040]
121482482: LOW QUALITY PROTEIN: voltage-dependent anion-selective channel protein 3-like [K15041]
VDAC3 (121489937): voltage-dependent anion-selective channel protein 3 isoform X1 [K15041]
TFEB (121488196): transcription factor EB [K15590]
ORAI1 (121475602): calcium release-activated calcium channel protein 1 [K16056]
ORAI2 (121487506): calcium release-activated calcium channel protein 2 [K16057]
ORAI3 (121487500): calcium release-activated calcium channel protein 3 [K16058]
STIM1 (121476250): stromal interaction molecule 1 [K16059]
VEGFB (121471253): vascular endothelial growth factor B isoform X1 [K16858]
TPCN1 (121475291): two pore calcium channel protein 1 [K16896]
NFATC2 (121478169): nuclear factor of activated T-cells, cytoplasmic 2 isoform X1 [K17332]
NFATC3 (121499454): nuclear factor of activated T-cells, cytoplasmic 3 isoform X1 [K17333]
NFATC4 (121493695): nuclear factor of activated T-cells, cytoplasmic 4 [K17334]
PDGFB (121491690): platelet-derived growth factor subunit B isoform X1 [K17386]
STIM2 (121489553): stromal interaction molecule 2 [K18196]
FGF1 (121496849): fibroblast growth factor 1 isoform X1 [K18496]
FGF2 (121493095): fibroblast growth factor 2 isoform X1 [K18497]
PRKCB (121487652): protein kinase C beta type isoform X1 [K19662; EC 2.7.11.13]
PRKCG (121480810): protein kinase C gamma type [K19663; EC 2.7.11.13]
MCU (121486349): calcium uniporter protein, mitochondrial isoform X1 [K20858]
FGF23 (121480100): fibroblast growth factor 23 [K22428]
FGF21 (121484859): fibroblast growth factor 21 [K22429]
FGF19 (121471655): fibroblast growth factor 19 [K22603]
SLN (121499322): sarcolipin [K22642]
MRLN (121486227): myoregulin [K22643]
MST1 (121496041): hepatocyte growth factor-like protein [K23441]
CASQ2 (121491945): calsequestrin 2 [K23445]
121484758: triadin [K23449]
HRC (121484419): sarcoplasmic reticulum histidine-rich calcium-binding protein [K23450]
CASQ1 (121471982): calsequestrin 1 [K23468]
ARLN (121492714): another-regulin [K26467]
ERLN (121478398): endoregulin [K26468]
